One subsystem of EMBL GEMs Fimbriiglobus ruber SP5, a genome-scale metabolic model of Fimbriiglobus ruber SP5: 4 reactions and 8 genes.
The model file names no subsystems; reactions are grouped by the subsystem or pathway that their identifiers have in BiGG, VMH, KEGG or MetaCyc, so a group may be only a fragment of its pathway.

reaction | equation | compartment | EC | gene rule | PMID
Methylglyoxal synthase | Dihydroxyacetone phosphate → Methylglyoxal + Phosphate | cytosol | 4.2.3.3 | WP_088258836.1 or WP_088259803.1 (can also be spontaneous) | -
Aldose reductase (methylglyoxal) | H+ + Methylglyoxal + NADPH → Acetol + NADP+ | cytosol | 1.1.1.- | WP_088253900.1 or WP_088258313.1 or WP_088259512.1 | -
Lactoylglutathione lyase | Reduced glutathione + Methylglyoxal → (R)-S-Lactoylglutathione | cytosol | 4.4.1.5 | WP_088259607.1 | -
Hydroxyacylglutathione hydrolase | H2O + (R)-S-Lactoylglutathione → Reduced glutathione + H+ + D-Lactate | cytosol | 3.1.2.6 | WP_088253703.1 or WP_088257699.1 | -

Subsystem: Methylglyoxal Metabolism